Pathway: C5-Branched dibasic acid metabolism - Terriglobus roseus
KEGG pathway trs00660
Organism: Terriglobus roseus (Prokaryotes > Bacteria > Acidobacteriota > Terriglobus)
Genes are placed on KEGG's reference pathway by orthology. The organism may not use every step.
Class: Metabolism > Carbohydrate metabolism

## Isoleucine biosynthesis, pyruvate => 2-oxobutanoate (module M00535, partly present)
1. Pyruvate => (R)-2-Methylmalate. Reaction R07399. No gene is listed for this step.
2. (R)-2-Methylmalate <=> 2-Methylmaleate. (R)-2-Methylmalate <=> 2-Methylmaleate + H2O (R03896, EC 4.2.1.35). Catalysed by 3-isopropylmalate/(R)-2-methylmalate dehydratase large subunit: Terro_3477; 3-isopropylmalate/(R)-2-methylmalate dehydratase small subunit: Terro_3478.
3. 2-Methylmaleate <=> D-erythro-3-Methylmalate. 2-Methylmaleate + H2O <=> D-erythro-3-Methylmalate (R03898, EC 4.2.1.35). Catalysed by 3-isopropylmalate/(R)-2-methylmalate dehydratase large subunit: Terro_3477; 3-isopropylmalate/(R)-2-methylmalate dehydratase small subunit: Terro_3478.
4. D-erythro-3-Methylmalate <=> 2-Oxobutanoate. 2-Oxobutanoate + CO2 + NADH + H+ <=> D-erythro-3-Methylmalate + NAD+ (R00994, EC 1.1.1.85). Catalysed by 3-isopropylmalate dehydrogenase: Terro_3475.

## Further reactions
* Pyruvate => (S)-2-Acetolactate. (S)-2-Acetolactate + CO2 <=> 2 Pyruvate (R00226, EC 2.2.1.6). Catalysed by acetolactate synthase I/II/III large subunit: Terro_0977, Terro_1631, Terro_3481; acetolactate synthase I/III small subunit: Terro_3483.
* Itaconate <=> Itaconyl-CoA. ATP + Itaconate + CoA <=> ADP + Orthophosphate + Itaconyl-CoA (R02404, EC 6.2.1.5). Catalysed by succinyl-CoA synthetase alpha subunit: Terro_0792; succinyl-CoA synthetase beta subunit: Terro_0793.
